Biosynthesis of various antibiotics - Glutamicibacter sp. ZJUTW
KEGG pathway glu00998
Organism: Glutamicibacter sp. ZJUTW (Prokaryotes > Bacteria > Actinomycetota > Glutamicibacter)
The steps and any description are KEGG's general ones. This genome's genes are matched to them by orthology.
Class: Metabolism > Biosynthesis of other secondary metabolites

Reactions
  Anthraniloyl-CoA => 2-Methylquinolin-4-ol. Anthraniloyl-CoA + 2 Malonyl-CoA <=> 2-Methylquinolin-4-ol + 3 CO2 + 3 CoA (R12049, EC 2.3.1.-). Catalysed by acyl carrier protein: F0M17_07705.
  O-Phospho-L-serine => N-[(2S)-2-Amino-2-carboxyethyl]-L-glutamate. O-Phospho-L-serine + L-Glutamate <=> N-[(2S)-2-Amino-2-carboxyethyl]-L-glutamate + Orthophosphate (R11705, EC 2.5.1.140). Catalysed by N-(2-amino-2-carboxyethyl)-L-glutamate synthase: sbnA (F0M17_15230).
